Organism: Fusarium venenatum. Proteins placed by automatic annotation (unreviewed entries).

Sub-pathway: L-homoserine from L-aspartate
Step 2 of 3: aspartate-semialdehyde dehydrogenase (EC 1.2.1.11). Genes: A0A2L2TK59
  L-aspartate 4-semialdehyde + phosphate + NADP(+) = 4-phospho-L-aspartate + NADPH + H(+) [RHEA:24284]
Step 3 of 3: homoserine dehydrogenase (EC 1.1.1.3). Genes: A0A2L2T5W0
  L-homoserine + NADP(+) = L-aspartate 4-semialdehyde + NADPH + H(+) [RHEA:15761]

Not placed at a step:
Other members. Genes: A0A2L2TGL6

Pathway: L-methionine biosynthesis via de novo pathway (amino-acid biosynthesis) in Fusarium venenatum.
